Pyridoxine 5'-phosphate biosynthesis in Roseateles aquatilis

Class: Cofactor biosynthesis. Proteins placed by automatic annotation (unreviewed entries).

Sub-pathway: pyridoxine 5'-phosphate from D-erythrose 4-phosphate
Step 3 of 5: phosphoserine transaminase (EC 2.6.1.52). Genes: serC (CDN99_11760, A0A246JE31)
  4-(phosphooxy)-L-threonine + 2-oxoglutarate = (R)-3-hydroxy-2-oxo-4-phosphooxybutanoate + L-glutamate [RHEA:16573]
  O-phospho-L-serine + 2-oxoglutarate = 3-phosphooxypyruvate + L-glutamate [RHEA:14329]
Step 5 of 5: pyridoxine 5'-phosphate synthase (EC 2.6.99.2). Genes: pdxJ (CDN99_18180, A0A246J4M3)
  3-amino-2-oxopropyl phosphate + 1-deoxy-D-xylulose 5-phosphate = pyridoxine 5'-phosphate + phosphate + 2 H2O + H(+) [RHEA:15265]
